Glycolysis in Actinopolyspora xinjiangensis

Class: Carbohydrate degradation. Proteins placed by automatic annotation (unreviewed entries).

Sub-pathway: D-glyceraldehyde 3-phosphate and glycerone phosphate from D-glucose
Step 2 of 4: glucose-6-phosphate isomerase (EC 5.3.1.9). Genes: pgi (SAMN04487905_11283, A0A1H0WHE0)
  alpha-D-glucose 6-phosphate = beta-D-fructose 6-phosphate [RHEA:11816]
Step 3 of 4: diphosphate--fructose-6-phosphate 1-phosphotransferase (EC 2.7.1.90). Genes: pfp (SAMN04487905_10561, A0A1H0TGG6)
  beta-D-fructose 6-phosphate + diphosphate = beta-D-fructose 1,6-bisphosphate + phosphate + H(+) [RHEA:13613]
Step 4 of 4: fructose-bisphosphate aldolase (EC 4.1.2.13). Genes: SAMN04487905_103152 (A0A1H0RN91)
  beta-D-fructose 1,6-bisphosphate = D-glyceraldehyde 3-phosphate + dihydroxyacetone phosphate [RHEA:14729]

Sub-pathway: D-glyceraldehyde 3-phosphate from glycerone phosphate
Step 1 of 1: triose-phosphate isomerase (EC 5.3.1.1). Genes: tpiA (SAMN04487905_11228, A0A1H0WFM3)
  D-glyceraldehyde 3-phosphate = dihydroxyacetone phosphate [RHEA:18585]

Sub-pathway: pyruvate from D-glyceraldehyde 3-phosphate
Step 2 of 5: phosphoglycerate kinase (EC 2.7.2.3). Genes: pgk (SAMN04487905_11227, A0A1H0WG11)
  (2R)-3-phosphoglycerate + ATP = (2R)-3-phospho-glyceroyl phosphate + ADP [RHEA:14801]
Step 3 of 5: phosphoglycerate mutase (2,3-diphosphoglycerate-dependent) (EC 5.4.2.11); phosphoglycerate mutase (2,3-diphosphoglycerate-independent) (EC 5.4.2.12). Genes: gpmA (SAMN04487905_11136, A0A1H0W817)
  (2R)-2-phosphoglycerate = (2R)-3-phosphoglycerate [RHEA:15901]
Step 4 of 5: phosphopyruvate hydratase (EC 4.2.1.11). Genes: eno (SAMN04487905_102280, A0A1H0QKG9)
  (2R)-2-phosphoglycerate = phosphoenolpyruvate + H2O [RHEA:10164]
Step 5 of 5: pyruvate kinase (EC 2.7.1.40). Genes: SAMN04487905_10478 (A0A1H0SN25)
  pyruvate + ATP = phosphoenolpyruvate + ADP + H(+) [RHEA:18157]
